Organism: Salibacterium qingdaonense. Proteins placed by automatic annotation (unreviewed entries).

Sub-pathway: S-methyl-5-thio-alpha-D-ribose 1-phosphate from S-methyl-5'-thioadenosine (hydrolase route)
Step 1 of 2: adenosylhomocysteine nucleosidase (EC 3.2.2.9); methylthioadenosine nucleosidase (EC 3.2.2.16). Genes: mtnN (SAMN04488054_103127, A0A1I4JEX7)
  S-methyl-5'-thioadenosine + H2O = 5-(methylsulfanyl)-D-ribose + adenine [RHEA:13617]
  S-adenosyl-L-homocysteine + H2O = S-(5-deoxy-D-ribos-5-yl)-L-homocysteine + adenine [RHEA:17805]
  5'-deoxyadenosine + H2O = 5-deoxy-D-ribose + adenine [RHEA:29859]

Pathway: L-methionine biosynthesis via salvage pathway (amino-acid biosynthesis) in Salibacterium qingdaonense.
